L-methionine biosynthesis via de novo pathway in Nannizzia gypsea CBS 118893

Class: Amino-acid biosynthesis. Proteins placed by automatic annotation (unreviewed entries).

Sub-pathway: L-homoserine from L-aspartate
Step 2 of 3: aspartate-semialdehyde dehydrogenase (EC 1.2.1.11). Genes: MGYG_02350 (E4UR62)
  L-aspartate 4-semialdehyde + phosphate + NADP(+) = 4-phospho-L-aspartate + NADPH + H(+) [RHEA:24284]
Step 3 of 3: homoserine dehydrogenase (EC 1.1.1.3). Genes: MGYG_02639 (E4UNL8)
  L-homoserine + NADP(+) = L-aspartate 4-semialdehyde + NADPH + H(+) [RHEA:15761]

Not placed at a step:
Other members. Genes: MGYG_01721 (E5R2Z9)
